One subsystem of EMBL GEMs Streptobacillus notomytis KWG2, a genome-scale metabolic model of Streptobacillus notomytis KWG2: 5 reactions and 4 genes.
The model file names no subsystems; reactions are grouped by the subsystem or pathway that their identifiers have in BiGG, VMH, KEGG or MetaCyc, so a group may be only a fragment of its pathway.

- ATP + Nicotinate D-ribonucleoside → ADP + H+ + Nicotinate D-ribonucleotide in the cytosol. Nicotinate D-ribonucleotide synthase (ATP) (EC 2.7.1.173), encoded by WP_073508102.1.
- H2O + Nicotinate D-ribonucleotide → Phosphate + Nicotinate D-ribonucleoside in the cytosol. 5'-nucleotidase (EC 3.1.3.5), no gene assigned.
- H2O + NMN → Phosphate + N Ribosylnicotinamide C11H15N2O5 in the cytosol. Nicotinamide ribonucleotide phosphohydrolase (EC 3.1.3.5), encoded by WP_073508102.1.
- Phosphate + N Ribosylnicotinamide C11H15N2O5 ⇌ H+ + Nicotinamide + Alpha-D-Ribose 1-phosphate in the cytosol. Purine nucleoside phosphorylase (EC 2.4.2.1), encoded by WP_073507989.1 or WP_073508263.1.
- H+ + Nicotinamide + 5-Phospho-alpha-D-ribose 1-diphosphate → NMN + Diphosphate in the cytosol. NMN synthetase (EC 2.4.2.12), encoded by WP_073508139.1.

Subsystem: NAD Metabolism